DNA strand Elongation

Organism: Cyanidioschyzon merolae
Source: Plant Reactome R-CME-9675823; GO: DNA strand elongation involved in DNA replication (GO:0006271)

Inferred computationally, by protein orthology, from the curated rice pathway; names of forms and residue numbers follow that pathway's proteins.

Parent pathway: Synthesis of DNA
Contains the pathways:
- Lagging strand synthesis
- Leading strand synthesis

Participating genes (sub-pathways included) (9): CYME_CMB052C, CYME_CMF110C, CYME_CMI176C, CYME_CML307C, CYME_CMN199C, CYME_CMO145C, CYME_CMP045C, CYME_CMR028C, CYME_CMS101C